Pathway: Dioxin degradation - Arcanobacterium wilhelmae
KEGG pathway awl00621
Organism: Arcanobacterium wilhelmae (Prokaryotes > Bacteria > Actinomycetota > Arcanobacterium)
Genes are placed on KEGG's reference pathway by orthology. The organism may not use every step.
Class: Metabolism > Xenobiotics biodegradation and metabolism

Dioxins and dioxin-like compounds, including PCDDs, PCDFs and PCBs, are persistent organic pollutants (POPs) that are resistant to environmental degradation. However, POPs can be degraded by certain microorganisms with acquisition of a novel set of enzymes, such as biphenyl degradation by Paraburkholderia xenovorans LB400 involving four novel enzymes encoded in operon-like structures. DDT, another POP, and carbazol are also known to be degraded in similar pathways.

Reactions
- Biphenyl => cis-2,3-Dihydro-2,3-dihydroxybiphenyl. Biphenyl + Oxygen + NADH + H+ <=> cis-2,3-Dihydro-2,3-dihydroxybiphenyl + NAD+ (R05263, EC 1.14.12.18). Catalysed by biphenyl 2,3-dioxygenase ferredoxin component: P8A24_04300.
- Biphenyl => cis-2,3-Dihydro-2,3-dihydroxybiphenyl. Biphenyl + Oxygen + NADPH + H+ <=> cis-2,3-Dihydro-2,3-dihydroxybiphenyl + NADP+ (R05264, EC 1.14.12.18). Catalysed by biphenyl 2,3-dioxygenase ferredoxin component: P8A24_04300.
- 4-Chlorobiphenyl => cis-2,3-Dihydro-2,3-dihydroxy-4'-chlorobiphenyl. 4-Chlorobiphenyl + Oxygen + NADH + H+ <=> cis-2,3-Dihydro-2,3-dihydroxy-4'-chlorobiphenyl + NAD+ (R05261, EC 1.14.12.18). Catalysed by biphenyl 2,3-dioxygenase ferredoxin component: P8A24_04300.
- 4-Chlorobiphenyl => cis-2,3-Dihydro-2,3-dihydroxy-4'-chlorobiphenyl. 4-Chlorobiphenyl + Oxygen + NADPH + H+ <=> cis-2,3-Dihydro-2,3-dihydroxy-4'-chlorobiphenyl + NADP+ (R05262, EC 1.14.12.18). Catalysed by biphenyl 2,3-dioxygenase ferredoxin component: P8A24_04300.
- 1,1-Dichloro-2,2-bis(4-chlorophenyl)ethylene => cis-3-[2,2-Dichloro-1-(4-chlorophenyl)vinyl]-6-chlorocyclohexa-3,5-diene-1,2-diol. 1,1-Dichloro-2,2-bis(4-chlorophenyl)ethylene + NADH + H+ + Oxygen <=> cis-3-[2,2-Dichloro-1-(4-chlorophenyl)vinyl]-6-chlorocyclohexa-3,5-diene-1,2-diol + NAD+ (R05475, EC 1.14.12.-). Catalysed by biphenyl 2,3-dioxygenase ferredoxin component: P8A24_04300.
